One subsystem of Gut microbiome atlas model msp_1982, a genome-scale metabolic model of unclassified Bacteroides (metagenomic species pangenome msp_1982): 67 reactions.
The model file names no subsystems; reactions are grouped by the subsystem or pathway that their identifiers have in BiGG, VMH, KEGG or MetaCyc, so a group may be only a fragment of its pathway.

- H2O + ATP => ADP + Phosphate + H+ in the cytosol. ATP phosphohydrolase (protein-secreting) (EC 3.6.1.3, 3.6.1.5, 3.6.1.8, 3.6.1.15, 3.6.3.1, 3.6.3.2, 3.6.3.3, 3.6.3.4, 3.6.3.5, 3.6.3.6, 3.6.3.7, 3.6.3.8, 3.6.3.9, 3.6.3.10, 3.6.3.11, 3.6.3.12, 3.6.3.14, 3.6.3.15, 3.6.3.16, 3.6.3.17, 3.6.3.18, 3.6.3.19, 3.6.3.20, 3.6.3.21, 3.6.3.22, 3.6.3.23, 3.6.3.24, 3.6.3.25, 3.6.3.26, 3.6.3.27, 3.6.3.28, 3.6.3.29, 3.6.3.30, 3.6.3.31, 3.6.3.32, 3.6.3.33, 3.6.3.34, 3.6.3.35, 3.6.3.36, 3.6.3.37, 3.6.3.38, 3.6.3.39, 3.6.3.40, 3.6.3.41, 3.6.3.42, 3.6.3.43, 3.6.3.44, 3.6.3.46, 3.6.3.47, 3.6.3.48, 3.6.3.49, 3.6.3.50, 3.6.3.51, 3.6.3.52, 3.6.3.53, 3.6.4.1, 3.6.4.2, 3.6.4.3, 3.6.4.4, 3.6.4.5, 3.6.4.6, 3.6.4.7, 3.6.4.8, 3.6.4.9, 3.6.4.10, 3.6.4.11, 3.6.1.-), no gene assigned.
- ATP => PPi + cAMP in the cytosol. ATP pyrophosphate-lyase (cyclizing) (EC 4.6.1.1), no gene assigned.
- ATP + AMP <=> 2 ADP in the cytosol. ATP:AMP phosphotransferase (EC 2.7.4.3), no gene assigned.
- H2O + AMP <=> ribose-5-phosphate + Adenine in the cytosol. AMP phosphoribohydrolase (EC 3.2.2.4), no gene assigned.
- PRPP + Adenine => PPi + AMP in the cytosol. AMP:pyrophosphate phosphoribosyltransferase (EC 2.4.2.7, 2.4.2.8), no gene assigned.
- Phosphate + H+ + Adenosine <=> Adenine + Ribose 1-phosphate in the cytosol. Adenosine:orthophosphate ribosyltransferase (EC 2.4.2.1), no gene assigned.
- Phosphate + H+ + Deoxyadenosine <=> Adenine + deoxyribose-1-phosphate in the cytosol. Deoxyadenosine:orthophosphate ribosyltransferase (EC 2.4.2.1, 2.4.2.4), no gene assigned.
- Phosphate + H+ + Deoxyguanosine <=> Guanine + deoxyribose-1-phosphate in the cytosol. Deoxyguanosine:orthophosphate ribosyltransferase (EC 2.4.2.1, 2.4.2.4), no gene assigned.
- PRPP + Guanine => PPi + GMP in the cytosol. GMP:pyrophosphate phosphoribosyltransferase (EC 2.4.2.7, 2.4.2.8, 2.4.2.22), no gene assigned.
- ATP + GMP <=> ADP + GDP in the cytosol. ATP:(d)GMP phosphotransferase (EC 2.7.4.8), no gene assigned.
- H2O + GMP => Phosphate + H+ + Guanosine in the cytosol. Guanosine 5'-monophosphate phosphohydrolase (EC 3.1.3.5, 3.1.3.5), no gene assigned.
- Phosphate + H+ + Guanosine <=> Guanine + Ribose 1-phosphate in the cytosol. guanosine:orthophosphate ribosyltransferase (EC 2.4.2.1, 2.4.2.15), no gene assigned.
- H2O + H+ + Guanine => NH3 + XAN in the cytosol. Guanine aminohydrolase (EC 3.5.4.3), no gene assigned.
- PRPP + XAN => PPi + XMP in the cytosol. XMP:pyrophosphate phosphoribosyltransferase (EC 2.4.2.22, 2.4.2.8), no gene assigned.
- H2O + NAD + IMP <=> NADH + H+ + XMP in the cytosol. IMP:NAD+ oxidoreductase (EC 1.1.1.205), no gene assigned.
- ATP + NH3 + XMP <=> PPi + AMP + H+ + GMP in the cytosol. Xanthosine-5'-phosphate:ammonia ligase (AMP-forming) (EC 6.3.4.1, 6.3.5.2), no gene assigned.
- H2O + ATP + L-Glutamine + XMP => PPi + AMP + L-Glutamate + H+ + GMP in the cytosol. Xanthosine-5'-phosphate:L-glutamine amido-ligase (AMP-forming) (EC 6.3.5.2), no gene assigned.
- H2O + XMP => Phosphate + H+ + Xanthosine in the cytosol. Xanthosine 5'-phosphate phosphohydrolase (EC 3.1.3.5, 3.1.3.5), no gene assigned.
- Phosphate + H+ + Xanthosine <=> XAN + Ribose 1-phosphate in the cytosol. Xanthosine:orthophosphate ribosyltransferase (EC 2.4.2.1), no gene assigned.
- Phosphate + H+ + Inosine <=> HYXN + Ribose 1-phosphate in the cytosol. inosine:orthophosphate ribosyltransferase (EC 2.4.2.1, 2.4.2.15), no gene assigned.
- PRPP + HYXN => PPi + IMP in the cytosol. IMP:pyrophosphate phosphoribosyltransferase (EC 2.4.2.8), no gene assigned.
- H2O + IMP => Phosphate + H+ + Inosine in the cytosol. Inosine 5'-monophosphate phosphohydrolase (EC 3.1.3.5, 3.1.3.5), no gene assigned.
- H2O + IMP <=> FAICAR in the cytosol. IMP 1,2-hydrolase (decyclizing) (EC 3.5.4.10), no gene assigned.
- GTP + L-Aspartate + IMP <=> Phosphate + GDP + 2 H+ + Adenylosuccinate in the cytosol. IMP:L-aspartate ligase (GDP-forming) (EC 6.3.4.4), no gene assigned.
- Phosphate + H+ + Deoxyinosine <=> HYXN + deoxyribose-1-phosphate in the cytosol. Deoxyinosine:orthophosphate ribosyltransferase (EC 2.4.2.1, 2.4.2.4), no gene assigned.
- H2O + AMP => Phosphate + H+ + Adenosine in the cytosol. Adenosine 5'-monophosphate phosphohydrolase (EC 3.1.3.5, 3.1.3.5), no gene assigned.
- ATP + Adenosine => ADP + AMP in the cytosol. ATP:adenosine 5'-phosphotransferase (EC 2.7.1.20, 2.7.1.74), no gene assigned.
- ATP + GDP <=> ADP + GTP in the cytosol. ATP:nucleoside-diphosphate phosphatransferase (EC 2.7.4.6), no gene assigned.
- ATP + NDP <=> ADP + NTP in the cytosol. ATP:nucleoside-diphosphate phosphatransferase (EC 2.7.4.6), no gene assigned.
- H2O + GTP => PPi + GMP in the cytosol. Guanosine 5'-triphosphate pyrophosphohydrolase (EC 3.6.1.8, 3.6.1.19), no gene assigned.
- ATP + GTP => AMP + Guanosine 5'-triphosphate,3'-diphosphate in the cytosol. ATP:GTP 3'-pyrophosphotransferase (EC 2.7.6.5), no gene assigned.
- H2O + Guanosine 5'-triphosphate,3'-diphosphate => Phosphate + H+ + Guanosine 3',5'-bis(diphosphate) in the cytosol. Guanosine 3'-diphosphate 5'-triphosphate 5'-phosphohydrolase (EC 3.6.1.11, 3.6.1.40), no gene assigned.
- GDP + Phosphoenolpyruvate => Pyruvate + GTP in the cytosol. GTP:pyruvate O2-phosphotransferase (EC 2.7.1.40), no gene assigned.
- GTP => PPi + cGMP in the cytosol. GTP pyrophosphate-lyase (cyclizing) (EC 4.6.1.1, 4.6.1.2), no gene assigned.
- ATP + IDP <=> ADP + ITP in the cytosol. ATP:nucleoside-diphosphate phosphatransferase (EC 2.7.4.6), no gene assigned.
- H2O + ITP => PPi + IMP in the cytosol. Inosine 5'-triphosphate pyrophosphohydrolase (EC 3.6.1.8, 3.6.1.19), no gene assigned.
- H2O + ADPribose => AMP + ribose-5-phosphate in the cytosol. ADPribose ribophosphohydrolase (EC 3.6.1.13), no gene assigned.
- H2O + L-Glutamine + PRPP => PPi + L-Glutamate + 5-Phosphoribosylamine in the cytosol. 5-Phosphoribosylamine:pyrophosphate phosphoribosyltransferase (EC 2.4.2.14), no gene assigned.
- ATP + Glycine + 5-Phosphoribosylamine => ADP + Phosphate + H+ + GAR in the cytosol. 5-Phospho-D-ribosylamine:glycine ligase (ADP-forming) (EC 6.3.4.13), no gene assigned.
- 10-Formyltetrahydrofolate + GAR => H+ + Tetrahydrofolate + N-Formyl-GAR in the cytosol. 10-Formyltetrahydrofolate:5'-phosphoribosylglycinamide (EC 2.1.2.2), no gene assigned.
- H2O + ATP + L-Glutamine + N-Formyl-GAR => ADP + Phosphate + L-Glutamate + H+ + 5'-Phosphoribosylformylglycinamidine in the cytosol. 5'-Phosphoribosylformylglycinamide:L-glutamine amido-ligase (EC 6.3.5.3), no gene assigned.
- ATP + 5'-Phosphoribosylformylglycinamidine <=> ADP + Phosphate + H+ + AIR in the cytosol. 2-(Formamido)-N1-(5-phosphoribosyl)acetamidine cyclo-ligase (EC 6.3.3.1), no gene assigned.
- H2O + GppppG => GTP + GMP in the cytosol. P1,P4-Bis(5'-nucleosyl)-tetraphosphate nucleotidohydrolase (EC 3.6.1.17), no gene assigned.
- H2O + XppppX => XMP + XTP in the cytosol. P1,P4-Bis(5'-nucleosyl)-tetraphosphate nucleotidohydrolase (EC 3.6.1.17), no gene assigned.
- H2O + XTP => PPi + XMP in the cytosol. XTP pyrophosphohydrolase (EC 3.6.1.19), no gene assigned.
- ATP + dIDP <=> ADP + dITP in the cytosol. ATP:nucleoside-diphosphate phosphatransferase (EC 2.7.4.6), no gene assigned.
- H2O + dITP => PPi + dIMP in the cytosol. 2'-Deoxyinosine-5'-triphosphate pyrophosphohydrolase (EC 3.6.1.19), no gene assigned.
- H2O + 2',3'-Cyclic AMP => 3'-AMP in the cytosol. 2',3'-Cyclic AMP 3'-nucleotidohydrolase (EC 3.1.4.16), no gene assigned.
- H2O + 3'-AMP => Phosphate + H+ + Adenosine in the cytosol. 3'-Adenosine monophosphate phosphohydrolase (EC 3.1.3.6), no gene assigned.
- PRPP + 5-Amino-4-imidazolecarboxyamide => PPi + AICAR in the cytosol. 1-(5'-Phosphoribosyl)-5-amino-4-imidazolecarboxamide:pyrophosphate (EC 2.4.2.7), no gene assigned.
- 10-Formyltetrahydrofolate + AICAR => Tetrahydrofolate + FAICAR in the cytosol. 10-Formyltetrahydrofolate:5'-phosphoribosyl-5-amino-4- (EC 2.1.2.3), no gene assigned.
- ATP + L-Aspartate + 5'-Phosphoribosyl-4-carboxy-5-aminoimidazole => ADP + Phosphate + 2 H+ + SAICAR in the cytosol. 1-(5-Phosphoribosyl)-5-amino-4-carboxyimidazole:L-aspartate ligase (EC 6.3.2.6), no gene assigned.
- H2O + 2',3'-Cyclic GMP => Gp in the cytosol. 2',3'-Cyclic GMP 3'-nucleotidohydrolase (EC 3.1.4.16), no gene assigned.
- H2O + Gp => Phosphate + H+ + Guanosine in the cytosol. Guanosine 3'-phosphate phosphohydrolase (EC 3.1.3.6), no gene assigned.
- 5'-Phosphoribosyl-4-carboxy-5-aminoimidazole => H+ + 5-phosphoribosyl-5-carboxyaminoimidazole in the cytosol. 5-carboxyamino-1-(5-phospho-D-ribosyl)imidazole carboxymutase (EC 5.4.99.18), no gene assigned.
- GTP + trdrd => H2O + dGTP + trdox in the cytosol. Ribonucleotide reductase: GTP (EC 1.17.4.2), no gene assigned.
- H2O + dGTP => PPi + dGMP in the cytosol. 2'-Deoxyguanosine 5'-triphosphate pyrophosphohydrolase (EC 3.6.1.19), no gene assigned.
- H2O + dGMP => Phosphate + H+ + Deoxyguanosine in the cytosol. 2'-Deoxyguanosine 5'-monophosphate phosphohydrolase (EC 3.1.3.5, 3.1.3.5), no gene assigned.
- H+ + Deoxyguanosine + Triphosphate => H2O + dGTP in the cytosol. dGTP triphosphohydrolase (EC 3.1.5.1), no gene assigned.
- ATP + dGDP <=> ADP + dGTP in the cytosol. ATP:nucleoside-diphosphate phosphatransferase (EC 2.7.4.6), no gene assigned.
- ATP + dGMP <=> ADP + dGDP in the cytosol. ATP:(d)GMP phosphotransferase (EC 2.7.4.12, 2.7.4.8), no gene assigned.
- Phosphoenolpyruvate + dGDP => Pyruvate + dGTP in the cytosol. dATP:pyruvate O2-phosphotransferase (EC 2.7.1.40), no gene assigned.
- Phosphate + H+ + AppppA => ATP + ADP in the cytosol. ADP:ATP adenylyltransferase (EC 2.7.7.53), no gene assigned.
- H2O + AppppA => ATP + AMP in the cytosol. P1,P4-Bis(5'-adenosyl) tetraphosphate nucleotidohydrolase (EC 3.6.1.17), no gene assigned.
- ATP + APS => ADP + 3-phosphoadenylylsulfate in the cytosol. ATP:adenylylsulfate 3'-phosphotransferase (EC 2.7.1.25), no gene assigned.
- ATP + Sulfate + H+ => PPi + APS in the cytosol. ATP:sulfate adenylyltransferase (EC 2.7.7.4), no gene assigned.
- ATP + APS => Sulfate + H+ + AppppA in the cytosol. APS:ATP adenylyltransferase (EC 2.7.7.53), no gene assigned.

Subsystem: Purine metabolism